# Pyrimidine Metabolism (SMP0443699)

Organism: Bacteroides clarus YIT 12056
Category: Metabolite Pathway / Metabolic
Propagated by homology from SMP0000959

## Genes in the diagram
HMPREF9445_03077, hisF, HMPREF9445_03023, HMPREF9445_01619

## Compounds and other labels in the diagram
4,5-Dihydroorotic acid; 5,10-methenyltetrahydrofolate mono-L-glutamate; 5-Thymidylic acid; Adenosine diphosphate; Adenosine triphosphate; Ammonium; an oxidized flavodoxin; an oxidized NrdH glutaredoxin-like protein; a reduced flavodoxin; a reduced NrdH glutaredoxin-like protein; Carbamoyl phosphate; Carbon dioxide; Cytidine triphosphate; Deoxyuridine triphosphate; Dihydrofolic acid; Hydrogen carbonate; Hydrogen Ion; L-Aspartic acid;  L-Glutamate; L-Glutamic acid; L-Glutamine; N-carbamoyl-L-aspartate; Orotic acid; Orotidylic acid; oxidized thioredoxin ; Phosphate; Phosphoribosyl pyrophosphate; Pyrophosphate; reduced thioredoxin; Thymidine 5'-triphosphate; Ubiquinol-1; Ubiquinone-1; Uridine 5'-diphosphate; Uridine 5'-monophosphate; Uridine triphosphate; Water

## Summary
The metabolism of pyrimidines begins with L-glutamine interacting with water molecule and a hydrogen carbonate through an ATP driven carbamoyl phosphate synthetase resulting in a hydrogen ion, an ADP, a phosphate, an L-glutamic acid and a carbamoyl phosphate. The latter compound interacts with an L-aspartic acid through a aspartate transcarbamylase resulting in a phosphate, a hydrogen ion and a N-carbamoyl-L-aspartate. The latter compound interacts with a hydrogen ion through a dihydroorotase resulting in the release of a water molecule and a 4,5-dihydroorotic acid. This compound interacts with an ubiquinone-1 through a dihydroorotate dehydrogenase, type 2 resulting in a release of an ubiquinol-1 and an orotic acid. The orotic acid then interacts with a phosphoribosyl pyrophosphate through a orotate phosphoribosyltransferase resulting in a pyrophosphate and an orotidylic acid. The latter compound then interacts with a hydrogen ion through an orotidine-5 '-phosphate decarboxylase, resulting in an release of carbon dioxide and an Uridine 5' monophosphate. The Uridine 5' monophosphate process to get phosphorylated by an ATP driven UMP kinase resulting in the release of an ADP and an Uridine 5--diphosphate. Uridine 5-diphosphate can be metabolized in multiple ways in order to produce a Deoxyuridine triphosphate. 1.-Uridine 5-diphosphate interacts with a reduced thioredoxin through a ribonucleoside diphosphate reductase 1 resulting in the release of a water molecule and an oxidized thioredoxin and an dUDP. The dUDP is then phosphorylated by an ATP through a nucleoside diphosphate kinase resulting in the release of an ADP and a DeoxyUridine triphosphate. 2.-Uridine 5-diphosphate interacts with a reduced NrdH glutaredoxin-like protein through a Ribonucleoside-diphosphate reductase 1 resulting in a release of a water molecule, an oxidized NrdH glutaredoxin-like protein and a dUDP. The dUDP is then phosphorylated by an ATP through a nucleoside diphosphate kinase resulting in the release of an ADP and a DeoxyUridine triphosphate. 3.-Uridine 5-diphosphate is phosphorylated by an ATP-driven nucleoside diphosphate kinase resulting in an ADP and an Uridinetriphosphate. The latter compound interacts with a reduced flavodoxin through ribonucleoside-triphosphate reductase resulting in the release of an oxidized flavodoxin, a water molecule and a Deoxyuridine triphosphate 4.-Uridine 5-diphosphate is phosphorylated by an ATP-driven nucleoside diphosphate kinase resulting in an ADP and an Uridinetriphosphate The uridine triphosphate interacts with a L-glutamine and a water molecule through an ATP driven CTP synthase resulting in an ADP, a phosphate, a hydrogen ion, an L-glutamic acid and a cytidine triphosphate. The cytidine triphosphate interacts with a reduced flavodoxin through a ribonucleoside-triphosphate reductase resulting in the release of a water molecule, an oxidized flavodoxin and a dCTP. The dCTP interacts with a water molecule and a hydrogen ion through a dCTP deaminase resulting in a release of an ammonium molecule and a Deoxyuridine triphosphate. 5.-Uridine 5-diphosphate is phosphorylated by an ATP-driven nucleoside diphosphate kinase resulting in an ADP and an Uridinetriphosphate The uridine triphosphate interacts with a L-glutamine and a water molecule through an ATP driven CTP synthase resulting in an ADP, a phosphate, a hydrogen ion, an L-glutamic acid and a cytidine triphosphate. The cytidine triphosphate then interacts spontaneously with a water molecule resulting in the release of a phosphate, a hydrogen ion and a CDP. The CDP then interacts with a reduced NrdH glutaredoxin-like protein through a ribonucleoside-diphosphate reductase 2 resulting in the release of a water molecule, an oxidized NrdH glutaredoxin-like protein and a dCDP. The dCDP is then phosphorylated through an ATP driven nucleoside diphosphate kinase resulting in an ADP and a dCTP. The dCTP interacts with a water molecule and a hydrogen ion through a dCTP deaminase resulting in a release of an ammonium molecule and a Deoxyuridine triphosphate. 6.-Uridine 5-diphosphate is phosphorylated by an ATP-driven nucleoside diphosphate kinase resulting in an ADP and an Uridinetriphosphate The uridine triphosphate interacts with a L-glutamine and a water molecule through an ATP driven CTP synthase resulting in an ADP, a phosphate, a hydrogen ion, an L-glutamic acid and a cytidine triphosphate. The cytidine triphosphate then interacts spontaneously with a water molecule resulting in the release of a phosphate, a hydrogen ion and a CDP. The CDP interacts with a reduced thioredoxin through a ribonucleoside diphosphate reductase 1 resulting in a release of a water molecule, an oxidized thioredoxin and a dCDP. The dCDP is then phosphorylated through an ATP driven nucleoside diphosphate kinase resulting in an ADP and a dCTP. The dCTP interacts with a water molecule and a hydrogen ion through a dCTP deaminase resulting in a release of an ammonium molecule and a Deoxyuridine triphosphate. The deoxyuridine triphosphate then interacts with a water molecule through a nucleoside triphosphate pyrophosphohydrolase resulting in a release of a hydrogen ion, a phosphate and a dUMP. The dUMP then interacts with a methenyltetrahydrofolate through a thymidylate synthase resulting in a dihydrofolic acid and a 5-thymidylic acid. Then 5-thymidylic acid is then phosphorylated through a nucleoside diphosphate kinase resulting in the release of an ADP and thymidine 5'-triphosphate.